EMBL GEMs Streptomyces albidoflavus NRRL B 1271: Membrane Metabolism
Organism: Streptomyces albidoflavus NRRL B 1271
9 reactions and 5 genes.
The model file names no subsystems; reactions are grouped by the subsystem or pathway that their identifiers have in BiGG, VMH, KEGG or MetaCyc, so a group may be only a fragment of its pathway.

1. FASm220
   3 H+ + (S)-Methylmalonyl-CoA + 2 NADPH + Arachidic acid → CO2 + CoA + H2O + 2 NADP+ + Methyl behenic acid  (cytosol)
   Genes: WP_030310859.1

2. FASm240
   3 H+ + (S)-Methylmalonyl-CoA + 2 NADPH + Methyl behenic acid → CO2 + CoA + H2O + 2 NADP+ + Dimethyl lignoceric acid  (cytosol)
   Genes: WP_030310859.1

3. FASm260
   3 H+ + (S)-Methylmalonyl-CoA + 2 NADPH + Dimethyl lignoceric acid → CO2 + CoA + H2O + 2 NADP+ + Tri-methyl hexacosanoate  (cytosol)
   Genes: WP_030310859.1

4. FASm280
   3 H+ + (S)-Methylmalonyl-CoA + 2 NADPH + Tri-methyl hexacosanoate → CO2 + CoA + H2O + 2 NADP+ + Tetra-methyl octacosanoate  (cytosol)
   Genes: WP_030310859.1

5. PDIMAS
   2 H+ + 2 Tetra-methyl octacosanoate + Phthiocerol A → 2 H2O + Phthiocerol dimycocerosate A (Mtb)  (cytosol)

6. PREPTHS
   14 H+ + 2 Malonyl-CoA + 2 (S)-Methylmalonyl-CoA + 10 NADPH + Eicosanoyl-ACP (n-C20:0) → 2 CO2 + 4 CoA + 5 H2O + 10 NADP+ + Phthiocerol precursor bound ACP  (cytosol)
   Genes: WP_030305424.1 and WP_030308624.1 and WP_030309121.1 and WP_030310859.1

7. PREPHACPH
   H2O + Phthiocerol precursor bound ACP → Acyl carrier protein + H+ + Phthiocerol precursor  (cytosol)
   Genes: OG330_RS30530

8. PHTHDLS
   H+ + Phthiocerol precursor → CO2 + Phthiodolone  (cytosol)

9. PHTHS
   S-Adenosyl-L-methionine + NADPH + Phthiodolone → S-Adenosyl-L-homocysteine + NADP+ + Phthiocerol A  (cytosol)